# External stimuli response > light > UV-A/blue light > phototropin-mediated photoperception > phototropin photoreceptor

Organism: Ostreococcus lucimarinus
Source: MapMan bin assignment (Mercator4 X4, Ensembl Plants 39)

Genes assigned to this bin (1):
- OSTLU_40751 (hypothetical protein)

Identifier: 26.1.2.2.1
Parent bin: External stimuli response > light > UV-A/blue light > phototropin-mediated photoperception
